chitin degradation III (carnivorous plants)

Organism: Camptotheca acuminata
Source: CacuminataCyc enzyme list, placed on PMN pathways by enzyme name (computationally predicted pathway/genome database)

Identifier: PWY-6814
Pathway class: Chitin Degradation
Evidence in the reference record: computational

Summary (from the reference record of this pathway):
A few plants have specialized their physiology to consume and digest insects as a source of nutrients [PMID 20009546]. There are several species of such carnivorous plants, Nepenthes popularly known as the pitcher plant is one such plant. The pitchers are specialized morphological adaptations geared to trap, retain and digest insects [PMID 21135573]. The pitcher contains fluids rich in digestive enzymes and is highly acidic. Studies have shown that, when a prey is trapped, the pH in the picther fluid drops. This is considered a significant step for digestion and absorption of prey-derived nutrients. The lowering of pH or acidification is brought about by proton-pumps. In this study [PMID 11525511], three kinds of pumps were identified which are spatially distributed in the pitchers. Plasma-membrane (PM) H+-ATPase gene, NaPHA3, was considerably higher in the pitchers followed by the putative vacuolar H+-ATPase gene, NaVHA1, or the putative vacuolar H+-pyrophosphatase gene, NaV-HP1. Expression analysis showed that PM H+-ATPase gene, Na-PHA1, was seen in the head cells of digestive glands in the lower part of pitchers, where proton extrusion may occur [PMID 11525511]. Several other enzymes are reported in the pitcher fluids such as beta-D-xylosidase, beta-1,3-glucanase and chitinases. The exact sequence of biochemical digestion of prey is yet to be elucidated, here we have shown a metabolic cluster of reactions that have been characterized so far: a) proton pumps, and b) chitinases from pitchers of Nepenthes [PMID 18183948]. The chitinases are essential for the degradation of the hard chitin exteriors of the insect preys.

Steps:
1. chitin + H2O => 2 chitodextrin (EC 3.2.1.14; 3.2.1.14-RXN)
   enzyme: endochitinase, encoded by CACGENE25930, CACGENE25931, CACGENE26693, CACGENE26780, CACGENE10516, CACGENE11139, CACGENE11140, CACGENE11141, CACGENE11148, CACGENE27295, CACGENE27296, CACGENE12164, CACGENE12165, CACGENE12534, CACGENE13871, CACGENE14045, CACGENE14046, CACGENE14861, CACGENE14865, CACGENE18118, CACGENE18119, CACGENE00300, CACGENE01706, CACGENE02324, CACGENE21725, CACGENE21727, CACGENE02592, CACGENE03935, CACGENE25062, CACGENE25063, CACGENE25064, CACGENE25065, CACGENE25066

Genes (33): CACGENE25930, CACGENE25931, CACGENE26693, CACGENE26780, CACGENE10516, CACGENE11139, CACGENE11140, CACGENE11141, CACGENE11148, CACGENE27295, CACGENE27296, CACGENE12164, CACGENE12165, CACGENE12534, CACGENE13871, CACGENE14045, CACGENE14046, CACGENE14861, CACGENE14865, CACGENE18118, CACGENE18119, CACGENE00300, CACGENE01706, CACGENE02324, CACGENE21725, CACGENE21727, CACGENE02592, CACGENE03935, CACGENE25062, CACGENE25063, CACGENE25064, CACGENE25065, CACGENE25066
